Acetyl-CoA biosynthesis in Desulfosalsimonas propionicica

Class: Metabolic intermediate biosynthesis. Proteins placed by automatic annotation (unreviewed entries).

Sub-pathway: acetyl-CoA from acetate
Step 1 of 2: acetate kinase (EC 2.7.2.1). Genes: ackA (HNR65_003117, A0A7W0CBS8)
  acetate + ATP = acetyl phosphate + ADP [RHEA:11352]
